RNA processing > RNA surveillance
Arabidopsis thaliana, MapMan bin assignment (PLAZA 5.0)

Identifier: 16.4
Parent bin: RNA processing
Child terms with annotated genes: RNA processing > RNA surveillance > exosome complex (28); RNA processing > RNA surveillance > mRNA deadenylation-dependent decay (26); RNA processing > RNA surveillance > non-canonical RNA decapping and decay (3)

RNA processing > RNA surveillance > exosome complex (28):
- RST1 (ARM repeat superfamily protein)
- RRP45a (ribonuclease PH45A)
- CER7 (3'-5'-exoribonuclease family protein)
- AT4G10110 (RNA-binding (RRM/RBD/RNP motifs) family protein)
- EMB2763 (ribonuclease II family protein)
- AT3G46210 (Ribosomal protein S5 domain 2-like superfamily protein)
- RRP41L (3'-5'-exoribonuclease family protein)
- AT5G35910 (Polynucleotidyl transferase, ribonuclease H fold protein with HRDC domain-containing protein)
- RRP41 (3'-5'-exoribonuclease family protein)
- AT1G54440 (Polynucleotidyl transferase, ribonuclease H fold protein with HRDC domain-containing protein)
- AT5G38600 (Proline-rich spliceosome-associated (PSP) family protein / zinc knuckle (CCHC-type) family protein)
- AT2G25355 (PNAS-3-like protein)
- AT2G32415 (Polynucleotidyl transferase, ribonuclease H fold protein with HRDC domain-containing protein)
- AT5G38890 (Nucleic acid-binding, OB-fold-like protein)
- AT5G53770 (Nucleotidyltransferase family protein)
- AT5G44150 (phosphorelay protein)
- AT1G60080 (3'-5'-exoribonuclease family protein)
- HEN2 (RNA helicase, ATP-dependent, SK12/DOB1 protein)
- AT1G21580 (Zinc finger C-x8-C-x5-C-x3-H type family protein)
- AT1G76630 (Tetratricopeptide repeat (TPR)-like superfamily protein)
- VIP3 (Transducin/WD40 repeat-like superfamily protein)
- AT5G10630 (Translation elongation factor EF1A/initiation factor IF2gamma family protein)
- RRP4 (ribosomal RNA processing 4)
- AT3G46960 (RNA helicase, ATP-dependent, SK12/DOB1 protein)
- AT3G07750 (3'-5'-exoribonuclease family protein)
- AT1G67210 (Proline-rich spliceosome-associated (PSP) family protein / zinc knuckle (CCHC-type) family protein)
- MTR4 (RNA helicase, ATP-dependent, SK12/DOB1 protein)
- AT4G32175 (PNAS-3-like protein)

RNA processing > RNA surveillance > mRNA deadenylation-dependent decay (26):
AT5G18230 AT3G45630 AT3G58560 LARP1a AT2G28540 AT4G14990 AT1G77680 AT3G61240 AT3G58580 CAF1a AHG2 AT1G79090 AT5G60170 XRN4 AT2G45810 CAF1b RH8 VCR DCP1 AT3G22270 VCS AT1G02080 DCP5 VIP2 DCP2
AT1G07705

RNA processing > RNA surveillance > non-canonical RNA decapping and decay (3):
- XRN2 (exoribonuclease 2)
- XRN3 (5'-3' exoribonuclease 3)
- AT4G17620 (glycine-rich protein)
